Valine biosynthesis

Organism: Brassica napus
Source: Plant Reactome R-BNA-1119600; GO: L-valine biosynthetic process (GO:0009099)

Inferred computationally, by protein orthology, from the curated rice pathway; names of forms and residue numbers follow that pathway's proteins.

Parent pathway: Amino acid biosynthesis

Steps in order:

Step 1. acetolactate synthase
Equation: 2 PYR → 2-acetolactate + CO2
Takes place in: cytosol
Catalyst: acetolactate synthase, acetolactate synthase activity (EC 2.2.1.6)
Where:
  PYR = pyruvate
  2-acetolactate = (2S)-2-hydroxy-2-methyl-3-oxobutanoic acid
  acetolactate synthase = any of Homologues of ACT domain containing protein (LOC_OS11G14950.1), Homologues of ACT domain containing protein (LOC_OS02G39570.1), Homologues of Indole-3-pyruvic acid decarboxylase (LOC_OS07G49250.1), Homologues of CBS domain containing membrane protein (LOC_OS03G52690.1), Homologues of tartronate-semialdehyde synthase
  Homologues of ACT domain containing protein (LOC_OS11G14950.1) = any of LOC106354460, GSBRNA2T00065403001
  Homologues of ACT domain containing protein (LOC_OS02G39570.1) = any of LOC106354460, LOC106380488, GSBRNA2T00065403001, GSBRNA2T00056898001, GSBRNA2T00132174001, GSBRNA2T00142048001, LOC106447002, GSBRNA2T00074109001
  Homologues of Indole-3-pyruvic acid decarboxylase (LOC_OS07G49250.1) = any of GSBRNA2T00032432001, GSBRNA2T00095381001, LOC106411347, GSBRNA2T00093392001, GSBRNA2T00018580001, GSBRNA2T00057653001, LOC106423972
  Homologues of CBS domain containing membrane protein (LOC_OS03G52690.1) = any of GSBRNA2T00143491001, GSBRNA2T00069051001, GSBRNA2T00135854001
  Homologues of tartronate-semialdehyde synthase = any of GSBRNA2T00095381001, GSBRNA2T00032432001, LOC106411347, GSBRNA2T00093392001, GSBRNA2T00018580001, GSBRNA2T00057653001, LOC106423972
Followed by: step 2

Step 2. ketol-acid reductoisomerase
Equation: 2-acetolactate + NADPH + H+ → 2,3-dihydroxy-isovalerate + NADP+
Takes place in: cytosol
Catalyst: Homologues of ketol-acid reductoisomerase (LOC_OS05G49800.1), ketol-acid reductoisomerase activity (EC 1.1.1.86)
Where:
  2,3-dihydroxy-isovalerate = (R)-2,3-dihydroxy-3-methylbutanoic acid
  Homologues of ketol-acid reductoisomerase (LOC_OS05G49800.1) = any of LOC106415217, GSBRNA2T00155699001, LOC106413092, LOC106428249, GSBRNA2T00092625001
Followed by: step 3

Step 3. dihydroxy-acid dehydratase
Equation: 2,3-dihydroxy-isovalerate → H2O + KIV
Takes place in: cytosol
Catalyst: Homologues of dihydroxy-acid dehydratase (LOC_OS08G44530.1), dihydroxy-acid dehydratase activity (EC 4.2.1.9)
Where:
  KIV = 3-methyl-2-oxobutanoate
  Homologues of dihydroxy-acid dehydratase (LOC_OS08G44530.1) = any of GSBRNA2T00002531001, LOC106451505, LOC106452467, LOC106450576
Followed by: step 4
Leads on, in another pathway, to: 2-isopropylmalate synthase (in Leucine biosynthesis); Branched-chain amino acid aminotransferase (in Pantothenate biosynthesis I)

Step 4. branched-chain amino acid aminotransferase - reverse
Equation: L-Glu + KIV → L-Val + 2OG
Takes place in: cytosol
Where:
  L-Glu = L-glutamate(1-)
  L-Val = L-valine zwitterion
  2OG = 2-oxoglutarate(2-)

Participating genes (27): GSBRNA2T00002531001, GSBRNA2T00018580001, GSBRNA2T00032432001, GSBRNA2T00056898001, GSBRNA2T00057653001, GSBRNA2T00065403001, GSBRNA2T00069051001, GSBRNA2T00074109001, GSBRNA2T00092625001, GSBRNA2T00093392001, GSBRNA2T00095381001, GSBRNA2T00132174001, GSBRNA2T00135854001, GSBRNA2T00142048001, GSBRNA2T00143491001, GSBRNA2T00155699001, LOC106354460, LOC106380488, LOC106411347, LOC106413092, LOC106415217, LOC106423972, LOC106428249, LOC106447002, LOC106450576, LOC106451505, LOC106452467